Alanine, aspartate and glutamate metabolism - Kocuria marina subsp. indica
KEGG pathway kii00250
Organism: Kocuria marina subsp. indica (Prokaryotes > Bacteria > Actinomycetota > Kocuria)
Projected from a reference pathway through KEGG orthologs, so not all of it need apply to this organism.
Only part of this genome's gene assignments is listed here.
Class: Metabolism > Amino acid metabolism

[GABA (gamma-Aminobutyrate) shunt (module M00027, partly present)]
Step 1: L-Glutamate => 4-Aminobutanoate. Reaction R00261.
Step 2: 4-Aminobutanoate <=> Succinate semialdehyde. 4-Aminobutanoate + 2-Oxoglutarate <=> Succinate semialdehyde + L-Glutamate (R01648, EC 2.6.1.19). Catalysed by 4-aminobutyrate aminotransferase / (S)-3-amino-2-methylpropionate transaminase / 5-aminovalerate transaminase: gabT (KocCE7_10475).
Step 3: Succinate semialdehyde => Succinate. Succinate semialdehyde + NAD+ + H2O <=> Succinate + NADH + H+ (R00713, EC 1.2.1.16). Catalysed by succinate-semialdehyde dehydrogenase / glutarate-semialdehyde dehydrogenase: KocCE7_10460, KocCE7_10470, KocCE7_10665. Alternatively: Succinate semialdehyde + NADP+ + H2O <=> Succinate + NADPH + H+ (R00714, EC 1.2.1.16, 1.2.1.79). Catalysed by succinate-semialdehyde dehydrogenase / glutarate-semialdehyde dehydrogenase: KocCE7_10460, KocCE7_10470, KocCE7_10665.

[Further reactions]
  L-Glutamate <=> Ammonia + 2-Oxoglutarate. L-Glutamate + NAD+ + H2O <=> 2-Oxoglutarate + Ammonia + NADH + H+ (R00243, EC 1.4.1.2). Catalysed by glutamate dehydrogenase: KocCE7_10855.
  L-Glutamate <=> Ammonia + 2-Oxoglutarate. L-Glutamate + NADP+ + H2O <=> 2-Oxoglutarate + Ammonia + NADPH + H+ (R00248, EC 1.4.1.13, 1.4.1.4). Catalysed by glutamate dehydrogenase (NADP+): KocCE7_02430; glutamate synthase (NADPH) large chain: gltB (KocCE7_06065); glutamate synthase (NADPH) small chain: KocCE7_06070.
  L-Glutamine + 2-Oxoglutarate => L-Glutamate. 2 L-Glutamate + NADP+ <=> L-Glutamine + 2-Oxoglutarate + NADPH + H+ (R00114, EC 1.4.1.13). Catalysed by glutamate synthase (NADPH) large chain: gltB; glutamate synthase (NADPH) small chain: KocCE7_06070.
  L-Glutamate => L-Glutamine. ATP + L-Glutamate + Ammonia <=> ADP + Orthophosphate + L-Glutamine (R00253, EC 6.3.1.2). Catalysed by glutamine synthetase: KocCE7_05480, glnA (KocCE7_07605).
  L-Glutamine => Ammonia + L-Glutamate. L-Glutamine + H2O <=> L-Glutamate + Ammonia (R00256, EC 3.5.1.2, 6.3.5.5). Catalysed by glutaminase: glsA (KocCE7_10220); carbamoyl-phosphate synthase large subunit: carB (KocCE7_06835); carbamoyl-phosphate synthase small subunit: carA (KocCE7_06840); phosphoribosylformylglycinamidine synthase subunit PurQ / glutaminase: purQ (KocCE7_01230).
  L-Glutamine => Carbamoyl phosphate. 2 ATP + L-Glutamine + HCO3- + H2O <=> 2 ADP + Orthophosphate + L-Glutamate + Carbamoyl phosphate (R00575, EC 6.3.5.5). Catalysed by carbamoyl-phosphate synthase large subunit: carB; carbamoyl-phosphate synthase small subunit: carA.
  L-Glutamine => D-Glucosamine 6-phosphate. L-Glutamine + D-Fructose 6-phosphate <=> L-Glutamate + D-Glucosamine 6-phosphate (R00768, EC 2.6.1.16). Catalysed by glutamine---fructose-6-phosphate transaminase (isomerizing): glmS (KocCE7_03345).
  L-Glutamine => 5-Phosphoribosylamine. 5-Phosphoribosylamine + Diphosphate + L-Glutamate <=> L-Glutamine + 5-Phospho-alpha-D-ribose 1-diphosphate + H2O (R01072, EC 2.4.2.14). Catalysed by amidophosphoribosyltransferase: KocCE7_02040.
  (S)-1-Pyrroline-5-carboxylate <=> L-Glutamate. (S)-1-Pyrroline-5-carboxylate + NAD+ + 2 H2O <=> L-Glutamate + NADH + H+ (R00707, EC 1.2.1.88). Catalysed by RHH-type transcriptional regulator, proline utilization regulon repressor / proline dehydrogenase / delta 1-pyrroline-5-carboxylate dehydrogenase: KocCE7_00525.
  (S)-1-Pyrroline-5-carboxylate <=> L-Glutamate. (S)-1-Pyrroline-5-carboxylate + NADP+ + 2 H2O <=> L-Glutamate + NADPH + H+ (R00708, EC 1.2.1.88). Catalysed by RHH-type transcriptional regulator, proline utilization regulon repressor / proline dehydrogenase / delta 1-pyrroline-5-carboxylate dehydrogenase: KocCE7_00525.
  L-Alanine <=> Pyruvate. L-Alanine + 2-Oxoglutarate <=> Pyruvate + L-Glutamate (R00258, EC 2.6.1.2). Catalysed by alanine-synthesizing transaminase: KocCE7_03635.
  Pyruvate => L-Alanine. L-Alanine + NAD+ + H2O <=> Pyruvate + Ammonia + NADH + H+ (R00396, EC 1.4.1.1). Catalysed by alanine dehydrogenase: ald (KocCE7_00855).
  L-Alanine => Pyruvate. L-Alanine + Glyoxylate <=> Pyruvate + Glycine (R00369, EC 2.6.1.44). Catalysed by alanine-glyoxylate transaminase / serine-glyoxylate transaminase / serine-pyruvate transaminase: KocCE7_10770.
  L-Aspartate <=> Oxaloacetate. L-Aspartate + 2-Oxoglutarate <=> Oxaloacetate + L-Glutamate (R00355, EC 2.6.1.1). Catalysed by aspartate aminotransferase: KocCE7_02980.
  L-Aspartate => Oxaloacetate. L-Aspartate + H2O + Oxygen <=> Oxaloacetate + Ammonia + Hydrogen peroxide (R00357, EC 1.4.3.16). Catalysed by L-aspartate oxidase: KocCE7_00235.
  L-Aspartate => N6-(1,2-Dicarboxyethyl)-AMP. GTP + IMP + L-Aspartate <=> GDP + Orthophosphate + N6-(1,2-Dicarboxyethyl)-AMP (R01135, EC 6.3.4.4). Catalysed by adenylosuccinate synthase: KocCE7_00875.
  N6-(1,2-Dicarboxyethyl)-AMP => Fumarate. N6-(1,2-Dicarboxyethyl)-AMP <=> Fumarate + AMP (R01083, EC 4.3.2.2). Catalysed by adenylosuccinate lyase: KocCE7_01560.
  L-Aspartate => N-Carbamoyl-L-aspartate. Carbamoyl phosphate + L-Aspartate <=> Orthophosphate + N-Carbamoyl-L-aspartate (R01397, EC 2.1.3.2). Catalysed by aspartate carbamoyltransferase catalytic subunit: KocCE7_06855.
  L-Aspartate => N-(L-Arginino)succinate. ATP + L-Citrulline + L-Aspartate <=> AMP + Diphosphate + N-(L-Arginino)succinate (R01954, EC 6.3.4.5). Catalysed by argininosuccinate synthase: KocCE7_08290.
  N-(L-Arginino)succinate => Fumarate. N-(L-Arginino)succinate <=> Fumarate + L-Arginine (R01086, EC 4.3.2.1). Catalysed by argininosuccinate lyase: argH (KocCE7_08285).
